Organism: Clostridium kluyveri DSM 555. Proteins placed by automatic annotation (unreviewed entries).

Sub-pathway: 5-amino-1-(5-phospho-D-ribosyl)imidazole-4-carboxylate from 5-amino-1-(5-phospho-D-ribosyl)imidazole (N5-CAIR route)
Step 2 of 2: 5-(carboxyamino)imidazole ribonucleotide mutase (EC 5.4.99.18). Genes: purE (CKL_2689, A5N0Q5)
  5-carboxyamino-1-(5-phospho-D-ribosyl)imidazole + H(+) = 5-amino-1-(5-phospho-D-ribosyl)imidazole-4-carboxylate [RHEA:13193]

Sub-pathway: 5-amino-1-(5-phospho-D-ribosyl)imidazole-4-carboxamide from 5-amino-1-(5-phospho-D-ribosyl)imidazole-4-carboxylate
Step 2 of 2: adenylosuccinate lyase (EC 4.3.2.2). Genes: purB (CKL_1454, A5N865)
  N(6)-(1,2-dicarboxyethyl)-AMP = fumarate + AMP [RHEA:16853]
  (2S)-2-[5-amino-1-(5-phospho-beta-D-ribosyl)imidazole-4-carboxamido]succinate = 5-amino-1-(5-phospho-beta-D-ribosyl)imidazole-4-carboxamide + fumarate [RHEA:23920]

Sub-pathway: N(1)-(5-phospho-D-ribosyl)glycinamide from 5-phospho-alpha-D-ribose 1-diphosphate
Step 1 of 2: amidophosphoribosyltransferase (EC 2.4.2.14). Genes: purF (CKL_2687, A5N0Q3)
  5-phospho-beta-D-ribosylamine + L-glutamate + diphosphate = 5-phospho-alpha-D-ribose 1-diphosphate + L-glutamine + H2O [RHEA:14905]
Step 2 of 2: phosphoribosylamine--glycine ligase (EC 6.3.4.13). Genes: purD (CKL_2683, A5N0P9)
  5-phospho-beta-D-ribosylamine + glycine + ATP = N(1)-(5-phospho-beta-D-ribosyl)glycinamide + ADP + phosphate + H(+) [RHEA:17453]

Sub-pathway: N(2)-formyl-N(1)-(5-phospho-D-ribosyl)glycinamide from N(1)-(5-phospho-D-ribosyl)glycinamide (10-formyl THF route)
Step 1 of 1: phosphoribosylglycinamide formyltransferase 1 (EC 2.1.2.2). Genes: purN (CKL_2685, A5N0Q1)
  N(1)-(5-phospho-beta-D-ribosyl)glycinamide + (6R)-10-formyltetrahydrofolate = N(2)-formyl-N(1)-(5-phospho-beta-D-ribosyl)glycinamide + (6S)-5,6,7,8-tetrahydrofolate + H(+) [RHEA:15053]

Pathway: IMP biosynthesis via de novo pathway (purine metabolism) in Clostridium kluyveri DSM 555.
